# Chromatin organisation > DNA methylation

Organism: Panicum hallii
Source: MapMan bin assignment (PLAZA 5.0)

Chromatin organisation > DNA methylation > RNA-directed DNA methylation (RdDM) pathway (44):
Pahal.1G093900 Pahal.1G176800 Pahal.2G090400 Pahal.2G095000 Pahal.2G113000 Pahal.2G225300 Pahal.2G237400 Pahal.2G498800 Pahal.3G005200 Pahal.3G016100 Pahal.3G055300 Pahal.3G122400 Pahal.3G150900 Pahal.3G222100 Pahal.3G233400 Pahal.3G372700 Pahal.4G080700 Pahal.4G171500 Pahal.5G048900 Pahal.5G117900 Pahal.5G124200 Pahal.5G162300 Pahal.5G233601 Pahal.5G233700 Pahal.5G282700
Pahal.5G413400 Pahal.5G457800 Pahal.5G473200 Pahal.5G535900 Pahal.6G036000 Pahal.6G308300 Pahal.7G095800 Pahal.7G182400 Pahal.7G291200 Pahal.8G006000 Pahal.9G172700 Pahal.9G172800 Pahal.9G190600 Pahal.9G214600 Pahal.9G310500 Pahal.9G555700 Pahal.9G593400 Pahal.9G634700 Pahal.9G635600

Chromatin organisation > DNA methylation > RNA-independent DNA methylation (16):
- Pahal.9G360100
- Pahal.3G064200
- Pahal.6G255100
- Pahal.3G074800
- Pahal.2G017400
- Pahal.4G307900
- Pahal.5G213500
- Pahal.2G053200
- Pahal.3G148600
- Pahal.2G330600
- Pahal.6G142600
- Pahal.5G248900
- Pahal.9G050100
- Pahal.2G074800
- Pahal.9G108900
- Pahal.2G204400

Chromatin organisation > DNA methylation > ROS1-mediated DNA demethylation (9):
Pahal.3G258700 Pahal.4G142700 Pahal.9G182600 Pahal.7G152800 Pahal.1G236100 Pahal.5G252100 Pahal.7G298200 Pahal.7G349900 Pahal.1G054200

Chromatin organisation > DNA methylation > cytosine methylation reader activities (6):
- Pahal.2G317300
- Pahal.3G285200
- Pahal.3G502100
- Pahal.4G023900
- Pahal.6G266700
- Pahal.9G150000

Identifier: 12.5
Parent bin: Chromatin organisation
Child terms with annotated genes: Chromatin organisation > DNA methylation > RNA-directed DNA methylation (RdDM) pathway (44); Chromatin organisation > DNA methylation > RNA-independent DNA methylation (16); Chromatin organisation > DNA methylation > ROS1-mediated DNA demethylation (9); Chromatin organisation > DNA methylation > cytosine methylation reader activities (6)
